FAD biosynthesis in Streptomyces curacoi

Class: Cofactor biosynthesis. Proteins placed by automatic annotation (unreviewed entries).

Sub-pathway: FAD from FMN
Step 1 of 1: FAD synthase (EC 2.7.7.2); riboflavin kinase (EC 2.7.1.26). Genes: AQI70_35270 (A0A117NUL2)
  FMN + ATP + H(+) = FAD + diphosphate [RHEA:17237]
  riboflavin + ATP = FMN + ADP + H(+) [RHEA:14357]
